MapMan bin: Protein translocation > chloroplast > thylakoid membrane SRP insertion system > stromal sorting factor (STIC2)
Species: Cucumis sativus L.
Database: MapMan bin assignment (PLAZA 5.0)
Identifier: 23.1.7.2
Parent bin: Protein translocation > chloroplast > thylakoid membrane SRP insertion system

Genes assigned to this bin (1):
- CsaV3_1G029020
